Pyridoxine 5'-phosphate biosynthesis in Hymenobacter rubripertinctus

Class: Cofactor biosynthesis. Proteins placed by automatic annotation (unreviewed entries).

Sub-pathway: pyridoxine 5'-phosphate from D-erythrose 4-phosphate
Step 5 of 5: pyridoxine 5'-phosphate synthase (EC 2.6.99.2). Genes: pdxJ (D0T11_03450, A0A418R609)
  3-amino-2-oxopropyl phosphate + 1-deoxy-D-xylulose 5-phosphate = pyridoxine 5'-phosphate + phosphate + 2 H2O + H(+) [RHEA:15265]
